Cysteine biosynthesis in Bremerella volcania Pan97

Genome GCF_007748115.1 (Planctomycetota); 6 of 8 orthologous groups present.

- CysN, Sulfate adenylyltransferase large subunit (COG2895; EC 2.7.7.4): Pan97_RS03440 (WP_144970756.1, 605 aa), Pan97_RS14675 (WP_144973757.1, 643 aa)
  sulfate + ATP + H(+) = adenosine 5'-phosphosulfate + diphosphate
- CysC, Adenylylsulfate kinase (COG0529; EC 2.7.1.25): Pan97_RS04080 (WP_144970875.1, 223 aa), Pan97_RS14675 (WP_144973757.1, 643 aa)
  adenosine 5'-phosphosulfate + ATP = 3'-phosphoadenylyl sulfate + ADP + H(+)
- CysH, Phosphoadenylyl sulfate (PAPS) reductase (COG0175; EC 1.8.4.8): Pan97_RS03435 (WP_144970755.1, 317 aa), Pan97_RS14680 (WP_144973759.1, 302 aa), Pan97_RS18055 (WP_144974966.1, 272 aa)
  [thioredoxin]-disulfide + sulfite + adenosine 3',5'-bisphosphate + 2 H(+) = [thioredoxin]-dithiol + 3'-phosphoadenylyl sulfate
- CysI, Sulfite reductase beta subunit (hemoprotein) (COG0155; EC 1.8.1.2): Pan97_RS09005 (WP_144971773.1, 569 aa)
  hydrogen sulfide + 3 NADP(+) + 3 H2O = sulfite + 3 NADPH + 4 H(+)
- CysE, Serine acetyltransferase (COG1045; EC 2.3.1.30): Pan97_RS07405 (WP_144971473.1, 324 aa)
  L-serine + acetyl-CoA = O-acetyl-L-serine + CoA
- CysK, Cysteine synthase (COG0031; EC 2.5.1.47): Pan97_RS01235 (WP_144969992.1, 313 aa), Pan97_RS12860 (WP_144973122.1, 306 aa)
  O-acetyl-L-serine + hydrogen sulfide = L-cysteine + acetate
Not found in this genome: MET3 (COG2046), CysJ (COG0369)
